Glycolysis/gluconeogenesis in Weissella paramesenteroides ATCC 33313
Subsystem of AGORA2 Weissella paramesenteroides ATCC 33313, a genome-scale metabolic model of Weissella paramesenteroides ATCC 33313, version 2.01. It holds 27 reactions and 28 genes.

1. 6-phospho-beta-glucosidase, EC 3.2.1.86
   H2O + Salicin 6-phosphate -> 2-(Hydroxymethyl)phenol + D-Glucose 6-phosphate  (cytosol)
   Genes: 585506.3.peg.234

2. alpha-D-Glucose 6-phosphate ketol-isomerase, EC 5.3.1.9
   D-Glucose 6-phosphate <-> beta-D-glucose 6-phosphate  (cytosol)
   Genes: 585506.3.peg.1662

3. beta-D-Glucose 6-phosphate ketol-isomerase, EC 5.3.1.9
   beta-D-glucose 6-phosphate <-> D-Fructose 6-phosphate  (cytosol)
   Genes: 585506.3.peg.1662

4. Phosphofructokinase, EC 2.7.1.11
   ATP + D-Fructose 6-phosphate -> ADP + D-Fructose 1,6-bisphosphate + H+  (cytosol)

5. Fructose-Bisphosphate Aldolase, EC 4.1.2.13
   D-Fructose 1,6-bisphosphate <-> Dihydroxyacetone phosphate + Glyceraldehyde 3-phosphate  (cytosol)
   Genes: 585506.3.1524_5.peg

6. Triose-Phosphate Isomerase, EC 5.3.1.1
   Dihydroxyacetone phosphate <-> Glyceraldehyde 3-phosphate  (cytosol)
   Genes: 585506.3.1065_45.peg or 585506.3.1546_45.peg or 585506.3.1628_45.peg

7. Glyceraldehyde-3-Phosphate Dehydrogenase, EC 1.2.1.12, 1.2.1.59
   Glyceraldehyde 3-phosphate + NAD+ + phosphate <-> 3-Phospho-D-glyceroyl phosphate + H+ + NADH  (cytosol)
   Genes: 585506.3.peg.382

8. Acylphosphatase, EC 3.6.1.7
   3-Phospho-D-glyceroyl phosphate + H2O -> 3-Phospho-D-glycerate + H+ + phosphate  (cytosol)
   Genes: 585506.3.peg.986

9. Phosphoglycerate Kinase, EC 2.7.2.3
   3-Phospho-D-glycerate + ATP <-> 3-Phospho-D-glyceroyl phosphate + ADP  (cytosol)
   Genes: 585506.3.381_30.peg

10. Phosphoglycerate Mutase, EC 5.4.2.1, 5.4.2.11, 5.4.2.12
   D-Glycerate 2-phosphate <-> 3-Phospho-D-glycerate  (cytosol)
   Genes: 585506.3.110_33.peg or 585506.3.1421_33.peg or 585506.3.879_33.peg

11. Glucose-6-Phosphate Isomerase, EC 5.3.1.9
   D-Glucose 6-phosphate <-> D-Fructose 6-phosphate  (cytosol)
   Genes: 585506.3.1662_27.peg

12. phosphoglucomutase, EC 5.4.2.2
   beta D-Glucose 1-phosphate <-> beta-D-glucose 6-phosphate  (cytosol)
   Genes: 585506.3.peg.445 or 585506.3.peg.82

13. Phosphoglucomutase, EC 5.4.2.2, 5.4.2.5, 5.4.2.8
   D-Glucose 1-phosphate <-> D-Glucose 6-phosphate  (cytosol)
   Genes: 585506.3.peg.345

14. Salicin 6 phosphate glucohydrolase, EC 3.2.1.86
   H2O + Salicin 6-phosphate -> 2-(Hydroxymethyl)phenol + beta-D-glucose 6-phosphate  (cytosol)
   Genes: 585506.3.peg.234

15. Arbutin 6-phosphate glucohydrolase, EC 3.2.1.86
   Arbutin 6-phosphate + H2O -> D-Glucose 6-phosphate + Hydroquinone  (cytosol)
   Genes: 585506.3.peg.234

16. Arbutin 6-phosphate glucohydrolase, EC 3.2.1.86
   Arbutin 6-phosphate + H2O -> beta-D-glucose 6-phosphate + Hydroquinone  (cytosol)
   Genes: 585506.3.peg.234

17. alcohol dehydrogenase (ethanol), EC 1.1.1.1, 1.1.1.71
   Ethanol + NAD+ <-> Acetaldehyde + H+ + NADH  (cytosol)
   Genes: 585506.3.peg.1400 or 585506.3.peg.396 or 585506.3.peg.881

18. 6-phospho-beta-glucosidase, EC 3.2.1.86
   6-Phospho-beta-D-glucosyl-(1,4)-D-glucose + H2O -> D-Glucose 6-phosphate + D-glucose  (cytosol)
   Genes: 585506.3.peg.234

19. aldose 1-epimerase (glucose), reversible, EC 5.1.3.3
   beta D-glucose <-> D-glucose  (cytosol)
   Genes: 585506.3.peg.1663 or 585506.3.peg.83

20. Hexokinase (D-Glucose:ATP), EC 2.7.1.1, 2.7.1.2
   ATP + D-glucose -> ADP + D-Glucose 6-phosphate + H+  (cytosol)
   Genes: 585506.3.peg.662

21. Enolase, EC 4.2.1.11
   D-Glycerate 2-phosphate <-> H2O + Phosphoenolpyruvate  (cytosol)
   Genes: 585506.3.1626_3.peg

22. Pyruvate Kinase, EC 2.7.1.40
   ADP + H+ + Phosphoenolpyruvate -> ATP + Pyruvate  (cytosol)
   Genes: 585506.3.1323_36.peg

23. L-Lactate Dehydrogenase, EC 1.1.1.27
   L-lactate + NAD+ <-> H+ + NADH + Pyruvate  (cytosol)
   Genes: 585506.3.peg.997

24. phosphoenolpyruvate synthase, EC 2.7.9.2
   ATP + H2O + Pyruvate -> AMP + 2 H+ + Phosphoenolpyruvate + phosphate  (cytosol)
   Genes: 585506.3.peg.732

25. ATPD-glucose 6-phosphotransferase, EC 2.7.1.1
   ATP + beta D-glucose -> ADP + beta-D-glucose 6-phosphate + H+  (cytosol)
   Genes: 585506.3.peg.662

26. pyruvate dehydrogenase (dihydrolipoamide) reversible, EC 2.3.1.12
   S-Acetyldihydrolipoamide + CoA <-> Acetyl-CoA + dihydrolipoamide  (cytosol)
   Genes: 585506.3.peg.59

27. pyruvate dehydrogenase (dihydrolipoamide dehydrogenase), EC 1.8.1.4
   dihydrolipoamide + NAD+ -> H+ + lipoamide + NADH  (cytosol)
   Genes: 585506.3.peg.60

Genes: 585506.3.peg.234, 585506.3.peg.986, 585506.3.peg.1400, 585506.3.peg.396, 585506.3.peg.881, 585506.3.1626_3.peg, 585506.3.1524_5.peg, 585506.3.peg.1662, 585506.3.peg.1663, 585506.3.peg.83, 585506.3.peg.382, 585506.3.peg.662, 585506.3.peg.997, 585506.3.peg.59, 585506.3.peg.60, 585506.3.1662_27.peg, 585506.3.381_30.peg, 585506.3.110_33.peg, 585506.3.1421_33.peg, 585506.3.879_33.peg, 585506.3.peg.345, 585506.3.peg.445, 585506.3.peg.82, 585506.3.peg.732, 585506.3.1323_36.peg, 585506.3.1065_45.peg, 585506.3.1546_45.peg, 585506.3.1628_45.peg